Iapp
Organism: Mus musculus (translated from human by orthology)
Identifier: P12968
Protein name: Islet amyloid polypeptide

Regulation collected from pathway and interaction resources:
1. Pcsk1 (Neuroendocrine convertase 1) activates Iapp [HPRD, HPRD-phos, SIGNOR; PMID 10931181, 11246872, 3053705, 8557106]
2. Pcsk2 (Neuroendocrine convertase 2) activates Iapp [HPRD, HPRD-phos, SIGNOR; PMID 10931181, 11246872, 3053705, 8557106]
3. Signalling regulators without a cited paper, each inhibits Iapp: Anxa5 [Wang]
4. Foxa2 (Hepatocyte nuclear factor 3-beta) represses transcription of Iapp [ExTRI, GEREDB, NTNU.Curated; PMID 11875061, 15566941, 24627476]
5. Klf4 (Krueppel-like factor 4) induces transcription of Iapp [ExTRI, NTNU.Curated; PMID 12919939, 14675715]
6. Cdx2 (Homeobox protein CDX-2) induces transcription of Iapp [ExTRI, NTNU.Curated; PMID 15774940]
7. Foxo1 (Forkhead box protein O1) represses transcription of Iapp [ExTRI, NTNU.Curated; PMID 21251764]
8. Gata4 (Transcription factor GATA-4) induces transcription of Iapp [TRRUST, DoRothEA confidence D; PMID 17290010]
9. Neurod1 (Neurogenic differentiation factor 1) induces transcription of Iapp [ExTRI, KEGG; PMID 9230347]
10. Pax6 (Paired box protein Pax-6) induces transcription of Iapp [ExTRI, KEGG; PMID 9230347]
11. Binding partners, no direction known: Iapp [DIP, HINT, IntAct; PMID 17640888, 18408164, 19684598, 21130765, 24042052, 24561193, 26840340, 28045370, 32541895, 32541896, 32929282, 36567711, 38134875, 38368506]; Ide [DIP, HINT, IntAct; PMID 17051221, 19896952]; Nkx2-2 [KEGG]